Pathway: Protein export - Halioglobus japonicus
KEGG pathway hja03060
Organism: Halioglobus japonicus (Prokaryotes > Bacteria > other Gammaproteobacteria > Halioglobus)
Projected from a reference pathway through KEGG orthologs, so not all of it need apply to this organism.
Class: Genetic Information Processing > Folding, sorting and degradation

[Genes]
* BST95_06355: preprotein translocase subunit SecY [K03076]
* BST95_18985: preprotein translocase subunit SecE [K03073]
* BST95_18580: preprotein translocase subunit SecG [K03075]
* BST95_16995: protein-export membrane protein SecD [K03072]
* BST95_16990: protein-export membrane protein SecF [K03074]
* BST95_12115: preprotein translocase subunit YajC [K03210]
* BST95_03000: membrane protein insertase YidC [K03217]
* BST95_17470: preprotein translocase subunit SecA [K03070; EC 7.4.2.8]
* BST95_03685: protein-export chaperone SecB [K03071]
* ffs (BST95_11280): signal recognition particle sRNA small type [K01983]
* BST95_01640: hypothetical protein [K03116]
* BST95_03845: Sec-independent protein translocase TatA [K03116]
* BST95_03840: twin arginine-targeting protein translocase TatB [K03117]
* BST95_03835: twin arginine-targeting protein translocase TatC [K03118]
* BST95_09730: signal peptidase I [K03100; EC 3.4.21.89]
* BST95_07745: signal peptidase II [K03101; EC 3.4.23.36]
* BST95_18390: signal peptidase II [K03101; EC 3.4.23.36]
* BST95_14800: signal peptidase II [K03101; EC 3.4.23.36]
